One subsystem of AGORA2 Roseburia hominis ERR1022292, a genome-scale metabolic model of Roseburia hominis ERR1022292, version 2.01: 4 reactions and 6 genes.

- Dimethylallyl diphosphate + Isopentenyl diphosphate → Geranyl diphosphate + Diphosphate in the cytosol. Dimethylallyltranstransferase (EC 2.5.1.1), encoded by unknown genes and (ERR1022292.contigs.RAST.CDS.5089 or ERR1022292.contigs.RAST.CDS.2951).
- Geranyl diphosphate + Isopentenyl diphosphate → Farnesyl diphosphate + Diphosphate in the cytosol. Geranyltranstransferase (EC 2.5.1.10), encoded by (ERR1022292.contigs.RAST.CDS.5089 or ERR1022292.contigs.RAST.CDS.2951) and unknown genes.
- Farnesyl diphosphate + Isopentenyl diphosphate → 2-trans,6-trans,10-trans-geranylgeranyl diphosphate(3-) + Diphosphate in the cytosol. Farnesyltranstransferase (EC 2.5.1.29), encoded by ERR1022292.contigs.RAST.CDS.5770 or ERR1022292.contigs.RAST.CDS.4738.
- Farnesyl diphosphate + Isopentenyl diphosphate → Diphosphate + trans,trans,cis-Geranylgeranyl diphosphate in the cytosol. Farnesyltranstransferase (Trans, Trans, Cis-Geranylgeranyl Diphosphate-Generating) (EC 2.5.1.-), encoded by ERR1022292.contigs.RAST.CDS.5319 or ERR1022292.contigs.RAST.CDS.3195.

Genes: ERR1022292.contigs.RAST.CDS.5089, ERR1022292.contigs.RAST.CDS.2951, ERR1022292.contigs.RAST.CDS.5770, ERR1022292.contigs.RAST.CDS.4738, ERR1022292.contigs.RAST.CDS.5319, ERR1022292.contigs.RAST.CDS.3195

Subsystem: Cholesterol metabolism